# Inositol phosphate metabolism - Enterobacter dykesii
KEGG pathway edy00562
Organism: Enterobacter dykesii (Prokaryotes > Bacteria > Enterobacteria > Enterobacter)
The steps and any description are KEGG's general ones. This genome's genes are matched to them by orthology.
Class: Metabolism > Carbohydrate metabolism

[Reactions]
1D-myo-Inositol 3-phosphate => myo-Inositol. 1D-myo-Inositol 3-phosphate + H2O <=> myo-Inositol + Orthophosphate (R01187, EC 3.1.3.25). Catalysed by myo-inositol-1(or 4)-monophosphatase: suhB (F0320_16090).
Inositol 1-phosphate => myo-Inositol. Inositol 1-phosphate + H2O <=> myo-Inositol + Orthophosphate (R01185, EC 3.1.3.25). Catalysed by myo-inositol-1(or 4)-monophosphatase: suhB.
myo-Inositol <=> 2,4,6/3,5-Pentahydroxycyclohexanone. myo-Inositol + NAD+ <=> 2,4,6/3,5-Pentahydroxycyclohexanone + NADH + H+ (R01183, EC 1.1.1.18). Catalysed by myo-inositol 2-dehydrogenase / D-chiro-inositol 1-dehydrogenase: iolG (F0320_15900).
2,4,6/3,5-Pentahydroxycyclohexanone <=> 3D-3,5/4-Trihydroxycyclohexane-1,2-dione. 2,4,6/3,5-Pentahydroxycyclohexanone <=> 3D-3,5/4-Trihydroxycyclohexane-1,2-dione + H2O (R02782, EC 4.2.1.44). Catalysed by inosose dehydratase: iolE (F0320_15870).
3D-3,5/4-Trihydroxycyclohexane-1,2-dione => 5-Deoxy-D-glucuronate. 3D-3,5/4-Trihydroxycyclohexane-1,2-dione + H2O <=> 5-Deoxy-D-glucuronate (R08603, EC 3.7.1.22). Catalysed by 3D-(3,5/4)-trihydroxycyclohexane-1,2-dione acylhydrolase (decyclizing): iolD (F0320_15905).
5-Deoxy-D-glucuronate <=> 2-Deoxy-5-keto-D-gluconic acid (R08503, EC 5.3.1.30). Catalysed by 5-deoxy-glucuronate isomerase: iolB (F0320_15865).
2-Deoxy-5-keto-D-gluconic acid => 2-Deoxy-5-keto-D-gluconic acid 6-phosphate. 2-Deoxy-5-keto-D-gluconic acid + ATP <=> 2-Deoxy-5-keto-D-gluconic acid 6-phosphate + ADP (R05661, EC 2.7.1.92). Catalysed by 5-dehydro-2-deoxygluconokinase: iolC (F0320_15875).
3-Oxopropanoate => Acetyl-CoA. 3-Oxopropanoate + CoA + NAD+ <=> Acetyl-CoA + CO2 + NADH + H+ (R00705, EC 1.2.1.18, 1.2.1.27). Catalysed by malonate-semialdehyde dehydrogenase (acetylating) / methylmalonate-semialdehyde dehydrogenase: F0320_15910.
3-Oxopropanoate => Acetyl-CoA. 3-Oxopropanoate + CoA + NADP+ <=> Acetyl-CoA + CO2 + NADPH + H+ (R00706, EC 1.2.1.18). Catalysed by malonate-semialdehyde dehydrogenase (acetylating) / methylmalonate-semialdehyde dehydrogenase: F0320_15910.
Glycerone phosphate => D-Glyceraldehyde 3-phosphate. D-Glyceraldehyde 3-phosphate <=> Glycerone phosphate (R01015, EC 5.3.1.1). Catalysed by triosephosphate isomerase (TIM): tpiA (F0320_21235).
myo-Inositol 4-phosphate => myo-Inositol. myo-Inositol 4-phosphate + H2O <=> myo-Inositol + Orthophosphate (R01186, EC 3.1.3.25). Catalysed by myo-inositol-1(or 4)-monophosphatase: suhB.
1D-chiro-Inositol <=> 1-Keto-D-chiro-inositol. 1D-chiro-Inositol + NAD+ <=> 1-Keto-D-chiro-inositol + NADH + H+ (R09951, EC 1.1.1.369). Catalysed by myo-inositol 2-dehydrogenase / D-chiro-inositol 1-dehydrogenase: iolG.
